EMBL GEMs Methyloceanibacter caenitepidi Gela4: Exchange and demand reactions
Organism: Methyloceanibacter caenitepidi Gela4
132 reactions.

Boundary reactions, extracellular space, both ways: D-Glucose; H2O; 2-Dehydro-D-gluconate; H+; L-Leucine; 3-Oxoadipate; 4-Hydroxybenzoate; L-Alanine; Chloride; Acetoacetate; Acetaldehyde; Acetate; Phosphate; Adenosine; Ammonium; Agmatine; D-Alanine; Glycine; L-Threonine; L-Arginine; D Arabinose; Fe3+; L-Lysine; Ornithine; L-Aspartate; Potassium; L-Proline; Methanol; Butyrate (n-C4:0); Benzoate; Calcium; Choline sulfate; L-Citrulline; Magnesium; Mn2+; Co2+; Zinc; Succinate; Formate; Oxalate; CO2; Cytosine; Cu2+; Cu+; O2; L-Glutamate; Cytidine; Diacetyl; Deoxyadenosine; Decanoate (n-C10:0); Deoxycytidine; Deoxyribose; D-Serine; Deoxyuridine; D-Galacturonate; Ethanolamine; Ethanol; H2; Fe2+; Enterochelin; Fe-enterobactin; Folate; D-Fructose; Fumarate; Glycerophosphoglycerol; Beta D-Galactose; D-Galactarate; D-Glucuronate; Glycine betaine; Glycogen; Glycerol; Guanine; Hydrogen sulfide; 4-Hydroxyphenylacetate; Hypoxanthine; Hexanoate (n-C6:0); Taurine; Isocitrate; Indole 3 acetaldehyde; L-Isoleucine; Myo-Inositol; KDO(2)-lipid IV(A); L-Lactate; Maltoheptaose; D-Mannose 6-phosphate; Two linked disacharide pentapeptide murein units (uncrosslinked, middle of chain); Two disacharide linked murein units, pentapeptide crosslinked tetrapeptide (A2pm->D-ala) (middle of chain); Three disacharide linked murein units (pentapeptide crosslinked tetrapeptide (A2pm->D-ala) tetrapeptide corsslinked tetrapeptide (A2pm->D-ala)) (middle of chain); Two disacharide linked murein units, tetrapeptide corsslinked tetrapeptide (A2pm->D-ala) (middle of chain); Three disacharide linked murein units (tetrapeptide crosslinked tetrapeptide (A2pm->D-ala) & tetrapeptide corsslinked tetrapeptide (A2pm->D-ala)) (middle of chain); Two linked disacharide pentapeptide and tetrapeptide murein units (uncrosslinked, middle of chain); Two linked disacharide tetrapeptide murein units (uncrosslinked, middle of chain); Two linked disacharide tetrapeptide and tripeptide murein units (uncrosslinked, middle of chain); Two linked disacharide pentapeptide and tripeptide murein units (uncrosslinked, middle of chain); Molybdate; Methanesulfonate; NMN; Nitrite; N Ribosylnicotinamide C11H15N2O5; Nitrate; Uridine; Undecaprenyl diphosphate galactose-rhamnose-mannose-abequose-acetyl; Octanoate (n-C8:0); Orotate; Propionate (n-C3:0); Phenylpropanoate; L-Prolinylglycine; Putrescine; Pyridoxine; Pyruvate; Sulfate; L-Valine; Spermidine; Salmochelin-S4-Fe-III; Salmochelin-S4; D-Sorbitol; Sulfite; Sulfur; D-tartrate; L-tartrate; Thymidine; Toluene; Trehalose; Thiosulfate; Uracil.
Boundary reactions, cytosol, leaves the system: 2-Octaprenyl-6-hydroxyphenol; 4-Hydroxy-benzyl alcohol; 5'-deoxyribose; Bis-molybdopterin guanine dinucleotide; Heme O; Lipoate (protein bound); Siroheme.